# ST6GAL2
Organism: Homo sapiens
Evidence: text mining, prediction, high-throughput screens or automatic expansion of pathway diagrams; not curated as such by hand
Identifier: Q96JF0
Protein name: Beta-galactoside alpha-2,6-sialyltransferase 2

Text-mined or predicted regulation:
- EBF1 (Transcription factor COE1) induces transcription of ST6GAL2 [GEREDB; PMID 19768537]
- PURA (Transcriptional activator protein Pur-alpha) induces transcription of ST6GAL2 [GEREDB; PMID 19768537]
- SOX5 (Transcription factor SOX-5) induces transcription of ST6GAL2 [GEREDB; PMID 19768537]
- Transcription factors without a cited paper, each regulates transcription of ST6GAL2: CTCF, EGR1, FOS, FOXA1, GATA3, MITF, SOX2, TFAP2C [PAZAR, DoRothEA confidence D]

Intercellular roles and location: intracellular, transmembrane